Organism: Homo sapiens
Evidence: text mining, prediction, high-throughput screens or automatic expansion of pathway diagrams; not curated as such by hand

Text-mined or predicted regulation:
1. Transcription factors without a cited paper, each regulates transcription of [this gene product]: CTCF [PAZAR, DoRothEA confidence D]; ZNF274 [ENCODE-proximal]

Intercellular roles and location: intracellular, transmembrane

Target: PGBD3
Identifier: Q8N328
Protein name: PiggyBac transposable element-derived protein 3